EMBL GEMs Clostridium amylolyticum DSM 21864: Cofactor and Prosthetic Group Biosynthesis
Organism: Clostridium amylolyticum DSM 21864
71 reactions and 61 genes.
The model file names no subsystems; reactions are grouped by the subsystem or pathway that their identifiers have in BiGG, VMH, KEGG or MetaCyc, so a group may be only a fragment of its pathway.

reaction | equation | compartment | EC | gene rule | PMID
Acyl-carrier protein synthase | Apoprotein + Coenzyme A → Acyl carrier protein + H+ + Adenosine 3',5'-bisphosphate | cytosol | 2.7.8.7 | WP_073006649.1 | -
4-aminobenzoate synthase | 4-amino-4-deoxychorismate → 4-Aminobenzoate + H+ + Pyruvate | cytosol | 4.1.3.38 | WP_073004743.1 | -
Dihydropteroate synthase | 4-Aminobenzoate + 6-hydroxymethyl-dihydropterin pyrophosphate → Dihydropteroate + Diphosphate | cytosol | 2.5.1.15 | - | -
Dihydrofolate synthase | ATP + Dihydropteroate + L-Glutamate → ADP + 7,8-Dihydrofolate + H+ + Phosphate | cytosol | 6.3.2.17 | WP_073006787.1 | -
Dihydrofolate reductase | 7,8-Dihydrofolate + H+ + Nicotinamide adenine dinucleotide phosphate - reduced ⇌ Nicotinamide adenine dinucleotide phosphate + 5,6,7,8-Tetrahydrofolate | cytosol | 1.5.1.3 | WP_073004127.1 or WP_073007237.1 | -
1-deoxy-D-xylulose 5-phosphate synthase | Glyceraldehyde 3-phosphate + H+ + Pyruvate → CO2 + 1-deoxy-D-xylulose 5-phosphate | cytosol | 2.2.1.7 | WP_073009334.1 | -
1-deoxy-D-xylulose reductoisomerase | 1-deoxy-D-xylulose 5-phosphate + H+ + Nicotinamide adenine dinucleotide phosphate - reduced → 2-C-methyl-D-erythritol 4-phosphate + Nicotinamide adenine dinucleotide phosphate | cytosol | 1.1.1.267 | WP_073004902.1 | -
2-C-methyl-D-erythritol 4-phosphate cytidylyltransferase | 2-C-methyl-D-erythritol 4-phosphate + CTP + H+ → 4-(cytidine 5'-diphospho)-2-C-methyl-D-erythritol + Diphosphate | cytosol | 2.7.7.60 | WP_073009013.1 | -
4-(cytidine 5'-diphospho)-2-C-methyl-D-erythritol kinase | 4-(cytidine 5'-diphospho)-2-C-methyl-D-erythritol + ATP → 2-phospho-4-(cytidine 5'-diphospho)-2-C-methyl-D-erythritol + ADP + H+ | cytosol | 2.7.1.148 | WP_073003764.1 | -
2-C-methyl-D-erythritol 2,4-cyclodiphosphate synthase | 2-phospho-4-(cytidine 5'-diphospho)-2-C-methyl-D-erythritol → 2-C-methyl-D-erythritol 2,4-cyclodiphosphate + CMP | cytosol | 4.6.1.12 | WP_073007756.1 | -
2C-methyl-D-erythritol 2,4 cyclodiphosphate dehydratase | 2-C-methyl-D-erythritol 2,4-cyclodiphosphate + Nicotinamide adenine dinucleotide - reduced → 1-hydroxy-2-methyl-2-(E)-butenyl 4-diphosphate + H2O + Nicotinamide adenine dinucleotide | cytosol | - | WP_073004906.1 | -
1-hydroxy-2-methyl-2-(E)-butenyl 4-diphosphate reductase (dmpp) | H+ + 1-hydroxy-2-methyl-2-(E)-butenyl 4-diphosphate + Nicotinamide adenine dinucleotide - reduced → Dimethylallyl diphosphate + H2O + Nicotinamide adenine dinucleotide | cytosol | 1.17.1.2 | WP_083599762.1 | -
Dimethylallyltranstransferase | Dimethylallyl diphosphate + Isopentenyl diphosphate → Geranyl diphosphate + Diphosphate | cytosol | 2.5.1.1 | WP_073009914.1 | -
Geranyltranstransferase | Geranyl diphosphate + Isopentenyl diphosphate → Farnesyl diphosphate + Diphosphate | cytosol | 2.5.1.10 | WP_073009914.1 | -
Octaprenyl pyrophosphate synthase | Farnesyl diphosphate + 5 Isopentenyl diphosphate → All-trans-Octaprenyl diphosphate + 5 Diphosphate | cytosol | 2.5.1.90 | - | -
1,4-dihydroxy-2-naphthoate octaprenyltransferase | 1,4-Dihydroxy-2-naphthoate + H+ + All-trans-Octaprenyl diphosphate → 2-Demethylmenaquinol 8 + CO2 + Diphosphate | cytosol | 2.5.1.74 | WP_073003735.1 and WP_073003736.1 | -
S-adenosylmethione:2-demthylmenaquinole methyltransferase (menaquinone 8) | 2-Demethylmenaquinol 8 + S-Adenosyl-L-methionine → S-Adenosyl-L-homocysteine + H+ + Menaquinol 8 | cytosol | 2.1.1.163 | WP_073008103.1 or WP_073011677.1 | -
Undecaprenyl diphosphate synthase | Farnesyl diphosphate + 8 Isopentenyl diphosphate → 8 Diphosphate + Undecaprenyl diphosphate | cytosol | 2.5.1, 2.5.1.31, 2.5.1. | WP_073004896.1 | -
Isopentenyl-diphosphate D-isomerase | Isopentenyl diphosphate ⇌ Dimethylallyl diphosphate | cytosol | 5.3.3.2 | WP_073008572.1 or WP_073009694.1 | -
1-hydroxy-2-methyl-2-(E)-butenyl 4-diphosphate reductase (ipdp) | H+ + 1-hydroxy-2-methyl-2-(E)-butenyl 4-diphosphate + Nicotinamide adenine dinucleotide - reduced → H2O + Isopentenyl diphosphate + Nicotinamide adenine dinucleotide | cytosol | 1.17.1.2 | WP_083599762.1 | -
Pyridoxine 5'-phosphate synthase | 1-deoxy-D-xylulose 5-phosphate + Nicotinamide adenine dinucleotide + O-Phospho-4-hydroxy-L-threonine → CO2 + H+ + 2 H2O + Nicotinamide adenine dinucleotide - reduced + Pyridoxine 5'-phosphate + Phosphate | cytosol | - | WP_073003935.1 | -
Pyridoxine 5-phosphate phosphatase | H2O + Pyridoxine 5'-phosphate → Phosphate + Pyridoxine | cytosol | 3.1.3.74 | WP_073008501.1 or WP_073011481.1 | -
Thiazole phosphate synthesis | ATP + L-Cysteine + 1-deoxy-D-xylulose 5-phosphate + L-Tyrosine → 4-Methyl-5-(2-phosphoethyl)-thiazole + L-Alanine + AMP + CO2 + H+ + H2O + Diphosphate + 4-Hydroxy-benzyl alcohol | cytosol | - | WP_073011924.1 or (WP_073011279.1 and WP_073012802.1) | -
Thiamine-phosphate diphosphorylase | 2-Methyl-4-amino-5-hydroxymethylpyrimidine diphosphate + 4-Methyl-5-(2-phosphoethyl)-thiazole + H+ → Diphosphate + Thiamin monophosphate | cytosol | 2.5.1.3 | WP_073008215.1 | -
Thiamine-phosphate kinase | ATP + Thiamin monophosphate → ADP + Thiamine diphosphate | cytosol | 2.7.4.16 | WP_073007398.1 | -
Acidphosphatase | 2 H2O + Thiamine diphosphate → H+ + 2 Phosphate + Thiamin | cytosol | 3.1.3.2 | - | -
Biotin synthase | Dethiobiotin + 2 Sulfur ⇌ Biotin + Hydrogen sulfide | cytosol | 2.8.1.6 | WP_073008812.1 | -
Erythrose 4-phosphate dehydrogenase | D-Erythrose 4-phosphate + H2O + Nicotinamide adenine dinucleotide ⇌ 4-Phospho-D-erythronate + 2 H+ + Nicotinamide adenine dinucleotide - reduced | cytosol | 1.2.1.72 | - | -
Erythronate 4-phosphate (4per) dehydrogenase | 4-Phospho-D-erythronate + Nicotinamide adenine dinucleotide ⇌ H+ + Nicotinamide adenine dinucleotide - reduced + 2-Oxo-3-hydroxy-4-phosphobutanoate | cytosol | 1.1.1.290 | WP_073006514.1 | -
O-Phospho-4-hydroxy-L-threonine:2-oxoglutarate aminotransferase | L-Glutamate + 2-Oxo-3-hydroxy-4-phosphobutanoate ⇌ 2-Oxoglutarate + O-Phospho-4-hydroxy-L-threonine | cytosol | 2.6.1.52 | - | -
4-Hydroxy-L-threonine synthase | H2O + O-Phospho-4-hydroxy-L-threonine → 4-Hydroxy-L-threonine + Phosphate | cytosol | 4.2.3.1 | - | -
4-Hydroxy-L-threonine kinase | 4-Hydroxy-L-threonine + ATP → ADP + H+ + O-Phospho-4-hydroxy-L-threonine | cytosol | 2.7.1 | - | -
GDP diphosphokinase | ATP + GDP → AMP + H+ + Guanosine 3',5'-bis(diphosphate) | cytosol | 2.7.6.5 | WP_083599778.1 | -
Guanosine-3',5'-bis(diphosphate) 3'-diphosphatase | H2O + Guanosine 3',5'-bis(diphosphate) → GDP + Diphosphate | cytosol | 3.1.7.2 | WP_083599778.1 | -
Glutathione oxidoreductase | Oxidized glutathione + H+ + Nicotinamide adenine dinucleotide phosphate - reduced ⇌ 2 Reduced glutathione + Nicotinamide adenine dinucleotide phosphate | cytosol | 1.8.1.7 | - | -
GTP cyclohydrolase I | GTP + H2O → 2-Amino-4-hydroxy-6-(erythro-1,2,3-trihydroxypropyl)dihydropteridine triphosphate + Formate + H+ | cytosol | 3.5.4.16 | - | -
Dihydroneopterin triphosphate pyrophosphatase | 2-Amino-4-hydroxy-6-(erythro-1,2,3-trihydroxypropyl)dihydropteridine triphosphate + H2O → Dihydroneopterin monophosphate + H+ + Diphosphate | cytosol | 3.6.1.67 | WP_073006052.1 or WP_073007269.1 or WP_073008222.1 | -
Dihydroneopterin monophosphate dephosphorylase | Dihydroneopterin monophosphate + H2O → Dihydroneopterin + Phosphate | cytosol | 3.6.1.- | WP_073008222.1 or WP_073012562.1 | -
Dihydroneopterin aldolase reversible | Dihydroneopterin ⇌ 6-hydroxymethyl dihydropterin + Glycolaldehyde | cytosol | 4.1.2.25 | WP_073003937.1 | -
6-hydroxymethyl-dihydropterin pyrophosphokinase | 6-hydroxymethyl dihydropterin + ATP → 6-hydroxymethyl-dihydropterin pyrophosphate + AMP + H+ | cytosol | 2.7.6.3 | - | -
GTP diphosphokinase | ATP + GTP → AMP + Guanosine 3'-diphosphate 5'-triphosphate + H+ | cytosol | 2.7.6.5 | WP_073004656.1 or WP_073008626.1 or WP_083599778.1 | -
Guanosine 3'-diphosphate 5'-triphosphate 3'-diphosphatase | Guanosine 3'-diphosphate 5'-triphosphate + H2O → GTP + Diphosphate | cytosol | 3.1.7.2 | WP_083599778.1 | -
Hydroxyethylthiazole kinase | 4-Methyl-5-(2-hydroxyethyl)-thiazole + ATP → 4-Methyl-5-(2-phosphoethyl)-thiazole + ADP + H+ | cytosol | 2.7.1.50 | WP_073006048.1 or WP_073007937.1 | -
Hydroxymethylpyrimidine kinase (ATP) | 4-Amino-5-hydroxymethyl-2-methylpyrimidine + ATP → 4-Amino-2-methyl-5-phosphomethylpyrimidine + ADP + H+ | cytosol | 2.7.1.49 | WP_073007934.1 | -
Phosphomethylpyrimidine kinase | 4-Amino-2-methyl-5-phosphomethylpyrimidine + ATP → 2-Methyl-4-amino-5-hydroxymethylpyrimidine diphosphate + ADP | cytosol | 2.7.4.7 | WP_073007934.1 | -
Isochorismate synthase | Chorismate ⇌ Isochorismate | cytosol | 5.4.4.2 | - | -
NAD diphosphatase | H2O + Nicotinamide adenine dinucleotide → AMP + 2 H+ + NMN | cytosol | 3.6.1.9 | WP_073007428.1 or WP_073012716.1 | -
NAD kinase | ATP + Nicotinamide adenine dinucleotide → ADP + H+ + Nicotinamide adenine dinucleotide phosphate | cytosol | 2.7.1.23 | WP_073009329.1 | -
NAD synthase (nh3) | ATP + Deamino-NAD+ + Ammonium → AMP + H+ + Nicotinamide adenine dinucleotide + Diphosphate | cytosol | 6.3.1.5 | WP_073009634.1 | -
Nicotinamidase | H2O + Nicotinamide → Nicotinate + Ammonium | cytosol | 3.5.1.19 | WP_073004219.1 or WP_073005944.1 | -
Pantothenate kinase | ATP + (R)-Pantothenate → D-4'-Phosphopantothenate + ADP + H+ | cytosol | 2.7.1.33 | WP_073004747.1 or WP_073010007.1 | -
Phosphopantothenate-cysteine ligase | D-4'-Phosphopantothenate + CTP + L-Cysteine → N-((R)-4-Phosphopantothenoyl)-L-cysteine + CMP + H+ + Diphosphate | cytosol | 6.3.2.5 | WP_073004812.1 | -
Phosphopantothenoylcysteine decarboxylase | N-((R)-4-Phosphopantothenoyl)-L-cysteine + H+ → CO2 + Pantetheine 4'-phosphate | cytosol | 4.1.1.36 | WP_073004812.1 | -
Pantetheine-phosphate adenylyltransferase | ATP + H+ + Pantetheine 4'-phosphate → Dephospho-CoA + Diphosphate | cytosol | 2.7.7.3 | WP_073004839.1 or WP_073008824.1 | -
Dephospho-CoA kinase | ATP + Dephospho-CoA → ADP + Coenzyme A + H+ | cytosol | 2.7.1.24 | WP_073011108.1 | -
Riboflavin kinase | ATP + Riboflavin → ADP + FMN + H+ | cytosol | 2.7.1.26 | WP_073004923.1 or WP_073005278.1 | -
FMN adenylyltransferase | ATP + FMN + H+ → Flavin adenine dinucleotide oxidized + Diphosphate | cytosol | 2.7.7.2 | WP_073004923.1 | -
Ribosylnicotinamide kinase | ATP + N Ribosylnicotinamide C11H15N2O5 → ADP + H+ + NMN | cytosol | 2.7.1.22 | WP_073005414.1 | -
O-succinylbenzoate-CoA synthase | 2-Succinyl-6-hydroxy-2,4-cyclohexadiene-1-carboxylate → H2O + O-Succinylbenzoate | cytosol | 4.2.1.113 | WP_073006579.1 | -
O-succinylbenzoate-CoA ligase | ATP + Coenzyme A + O-Succinylbenzoate → AMP + Diphosphate + O-Succinylbenzoyl-CoA | cytosol | 6.2.1.26 | - | -
1,4-dihydroxy-2-napthoyl-CoA synthase | H+ + O-Succinylbenzoyl-CoA → 1,4-dihydroxy-2-napthoyl-CoA + H2O | cytosol | - | - | -
1,4-dihydroxy-2-napthoyl-CoA thioesterase | 1,4-dihydroxy-2-napthoyl-CoA + H2O → Coenzyme A + 1,4-Dihydroxy-2-naphthoate + H+ | cytosol | - | WP_073012293.1 | -
5'-deoxyadenosine nuclosidase | 5'-Deoxyadenosine + H2O → 5'-deoxyribose + Adenine | cytosol | - | - | -
Biotin synthase | [2Fe-2S] iron-sulfur cluster + S-Adenosyl-L-methionine + Dethiobiotin → [2Fe-1S] desulfurated iron-sulfur cluster + Biotin + 5'-Deoxyadenosine + H+ + L-Methionine | cytosol | - | - | -
ISC [2Fe-2S] regeneration | [2Fe-1S] desulfurated iron-sulfur cluster + IscS with bound sulfur + IscU scaffold protein → 4 H+ + IscS sulfur acceptor protein + IscU with bound [2Fe-2S] cluster | cytosol | - | WP_073004728.1 and WP_073004730.1 | -
ISC Cysteine desulfuration | L-Cysteine + IscS sulfur acceptor protein → L-Alanine + IscS with bound sulfur | cytosol | - | WP_073004728.1 | -
ISC [2Fe-2S] Transfer | 4 H+ + IscU with bound [2Fe-2S] cluster → [2Fe-2S] iron-sulfur cluster + IscU scaffold protein | cytosol | - | WP_073004728.1 and WP_073004730.1 | -
Iron-sulfur cluster damage (peroxide, spontaneous) | 2 [4Fe-4S] iron-sulfur cluster + 2 H+ + Hydrogen peroxide → 2 [3Fe-4S] damaged iron-sulfur cluster + 2 Fe3+ + 2 H2O | cytosol | - | none (spontaneous) | -
Iron-sulfur cluster repair | [3Fe-4S] damaged iron-sulfur cluster + Fe2+ → [4Fe-4S] iron-sulfur cluster | cytosol | - | WP_073005471.1 | -
Hypothetical enyme | H2O + Pyridoxamine 5'-phosphate → Phosphate + Pyridoxamine | cytosol | 3.1.3.74 | WP_073011481.1 | -
Pyridoxamine kinase | ATP + Pyridoxamine → ADP + H+ + Pyridoxamine 5'-phosphate | cytosol | 2.7.1.35 | - | -

Genes: WP_073006649.1, WP_073004743.1, WP_073008103.1, WP_073011677.1, WP_073008812.1, WP_073003764.1, WP_073004127.1, WP_073007237.1, WP_073006787.1, WP_073003735.1, WP_073003736.1, WP_073012293.1, WP_073003937.1, WP_073009914.1, WP_083599762.1, WP_073008222.1, WP_073012562.1, WP_073006052.1, WP_073007269.1, WP_073011108.1, WP_073004902.1, WP_073009334.1, WP_073005471.1, WP_073004923.1, WP_083599778.1, WP_073004656.1, WP_073008626.1, WP_073006048.1, WP_073007937.1, WP_073007934.1, WP_073011481.1, WP_073004728.1, WP_073004730.1, WP_073008572.1, WP_073009694.1, WP_073004906.1, WP_073007756.1, WP_073009013.1, WP_073007428.1, WP_073012716.1, WP_073009329.1, WP_073009634.1, WP_073004219.1, WP_073005944.1, WP_073003935.1, WP_073008501.1, WP_073006514.1, WP_073004747.1, WP_073010007.1, WP_073004812.1, WP_073004839.1, WP_073008824.1, WP_073005278.1, WP_073005414.1, WP_073006579.1, WP_073011924.1, WP_073011279.1, WP_073012802.1, WP_073007398.1, WP_073008215.1, WP_073004896.1